Organism: Erigeron canadensis
Source: MapMan bin assignment (PLAZA 5.0)

Thymidine kinase (2):
ECA236G1538, ECA248G2989

Multisubstrate deoxyribonucleoside kinase (1):
ECA232G4758

Thymidylate kinase (1):
ECA238G3044

Nucleoside diphosphate kinase (5):
ECA240G2456, ECA248G0659, ECA232G2562, ECA240G3820, ECA246G3365

MapMan bin: Nucleotide metabolism > deoxynucleotides > salvage pathway
Identifier: 6.3.2
Parent bin: Nucleotide metabolism > deoxynucleotides
Child terms with annotated genes: Nucleotide metabolism > deoxynucleotides > salvage pathway > thymidine kinase (TK1) (2); Nucleotide metabolism > deoxynucleotides > salvage pathway > multisubstrate deoxyribonucleoside kinase (TK2) (1); Nucleotide metabolism > deoxynucleotides > salvage pathway > thymidylate kinase (1); Nucleotide metabolism > deoxynucleotides > salvage pathway > nucleoside diphosphate kinase (5)
